Syne4
Organism: Rattus norvegicus (translated from human by orthology)
Identifier: Q5M844
Protein name: Nesprin-4

Regulation collected from pathway and interaction resources:
1. Binding partners, no direction known: A0A3B0IT73 [HINT, HuRI, IntAct; PMID 25910212, 32296183]; A0A8I6AC00 [HINT, IntAct; PMID 33058875, 33393904]; A6IL55 [HINT, IntAct; PMID 26871637, 33961781, 25416956]; Klc4 [HINT, IntAct; PMID 33961781, 25416956]; Ocln [HINT, IntAct; PMID 33961781, 25416956]; Sftpc [HINT, IntAct; PMID 25910212]